CDP-diacylglycerol biosynthesis in Bartonella melophagi K-2C

Class: Phospholipid metabolism. Proteins placed by automatic annotation (unreviewed entries).

Sub-pathway: CDP-diacylglycerol from sn-glycerol 3-phosphate
Step 3 of 3: phosphatidate cytidylyltransferase (EC 2.7.7.41). Genes: ME3_00957 (J1JXY5)
  a 1,2-diacyl-sn-glycero-3-phosphate + CTP + H(+) = a CDP-1,2-diacyl-sn-glycerol + diphosphate [RHEA:16229]
